Pentose and glucuronate interconversions - Chloroherpeton thalassium
KEGG pathway cts00040
Organism: Chloroherpeton thalassium (Prokaryotes > Bacteria > Chlorobiota > Chloroherpeton)
Genes are placed on KEGG's reference pathway by orthology. The organism may not use every step.
Class: Metabolism > Carbohydrate metabolism

Reactions:
- UDP-glucose <=> UDP-glucuronate. UDP-glucose + H2O + 2 NAD+ <=> UDP-glucuronate + 2 NADH + 2 H+ (R00286, EC 1.1.1.22). Catalysed by UDPglucose 6-dehydrogenase: Ctha_0204.
- D-Ribulose 5-phosphate <=> D-Xylulose 5-phosphate (R01529, EC 5.1.3.1). Catalysed by ribulose-phosphate 3-epimerase: Ctha_0803.
- D-Ribulose 1-phosphate <=> Glycerone phosphate + Glycolaldehyde (R12696, EC 4.1.2.17). Catalysed by L-fuculose-phosphate aldolase: Ctha_0034.
